# Protein modification > phosphorylation > TKL protein kinase superfamily > RLCK-IX receptor-like protein kinase families > receptor-like protein kinase (RLCK-IXb)

Organism: Malus domestica
Source: MapMan bin assignment (PLAZA 5.0)

Genes assigned to this bin (24):
MD01G1061400, MD01G1177900, MD01G1205000, MD02G1084100, MD02G1258200, MD03G1095200, MD07G1136700, MD07G1249700, MD08G1065900, MD08G1125400, MD09G1167400, MD09G1188100, MD09G1226500, MD11G1110200, MD13G1233300, MD15G1055500, MD15G1105300, MD15G1311300, MD16G1238300, MD17G1161000, MD17G1212900, MD17G1215300, MD17G1215400, MD17G1224800

Identifier: 18.4.1.39.2
Parent bin: Protein modification > phosphorylation > TKL protein kinase superfamily > RLCK-IX receptor-like protein kinase families
